Entner-Doudoroff pathway in Pseudidiomarina insulisalsae

Class: Carbohydrate metabolism. Proteins placed by automatic annotation (unreviewed entries).

Member: phosphogluconate dehydratase (EC 4.2.1.12). Genes: edd (CWI71_05115, A0A432YMS3)
  6-phospho-D-gluconate = 2-dehydro-3-deoxy-6-phospho-D-gluconate + H2O [RHEA:17277]
